Pathway: Peroxisome - yeast - Verticillium dahliae
KEGG pathway vda04149
Organism: Verticillium dahliae (Eukaryotes > Fungi > Ascomycetes > Sordariomycetes)
Projected from a reference pathway through KEGG orthologs, so not all of it need apply to this organism.
Class: Cellular Processes > Transport and catabolism

## Genes
VDAG_05083: transport protein SEC61 subunit alpha [K10956]
VDAG_01068: hypothetical protein [K09481]
VDAG_02486: hypothetical protein [K07342]
VDAG_00027: arsenical pump-driving ATPase [K01551; EC 7.3.2.7, 7.3.-.-]
VDAG_08570: peroxin 24 [K28906]
VDAG_09094: peroxisomal membrane protein PEX30 [K28907]
VDAG_00603: cwl1 [K28992]
VDAG_05796: hypothetical protein [K28992]
VDAG_01398: yop-1 [K17279]
VDAG_01673: peroxisomal membrane protein PEX16 [K13335]
VDAG_00269: peroxin 19 [K13337]
VDAG_03290: peroxisomal targeting signal receptor [K13342]
VDAG_00663: peroxisomal targeting signal 2 receptor [K13341]
VDAG_08881: hypothetical protein [K28910]
VDAG_10088: peroxisomal membrane protein PER10 [K13343]
VDAG_00988: peroxisomal membrane protein PAS20 [K13344]
VDAG_06440: peroxin 8 [K28901]
VDAG_00916: peroxisomal biogenesis factor 2 [K06664; EC 2.3.2.27, 2.3.2.36]
VDAG_08705: peroxisome assembly protein [K13346; EC 2.3.2.27]
VDAG_04213: ubiquitin-conjugating enzyme [K10689; EC 2.3.2.23]
VDAG_04239: peroxisome biosynthesis protein PAS1 [K13338; EC 3.6.4.-]
VDAG_03113: peroxisomal biogenesis factor 6 [K13339; EC 3.6.4.-]
VDAG_10100: peroxin-11 [K13352]
VDAG_08007: mitochondria fission 1 protein [K17969]
VDAG_00553: mitochondrial division protein [K17970]
VDAG_03003: dynamin-A [K17065; EC 3.6.5.5]
VDAG_09697: transmembrane GTPase fzo1 [K06030; EC 3.6.5.-]
VDAG_06579: hypothetical protein [K17775]
VDAG_00401: long-chain-fatty-acid-CoA ligase [K01897; EC 6.2.1.3]
VDAG_03940: long-chain-fatty-acid-CoA ligase [K01897; EC 6.2.1.3]
VDAG_05523: long-chain-fatty-acid-CoA ligase [K01897; EC 6.2.1.3]
VDAG_00395: peroxisomal hydratase-dehydrogenase-epimerase [K14729; EC 4.2.1.-, 1.1.1.-]
VDAG_04959: peroxisomal hydratase-dehydrogenase-epimerase [K14729; EC 4.2.1.-, 1.1.1.-]
VDAG_01631: 3-ketoacyl-CoA thiolase [K07513; EC 2.3.1.16]
VDAG_04957: 3-ketoacyl-CoA thiolase [K07513; EC 2.3.1.16]
VDAG_08146: 3-ketoacyl-CoA thiolase [K07513; EC 2.3.1.16]
VDAG_08250: 3-ketoacyl-CoA thiolase [K07513; EC 2.3.1.16]
VDAG_09090: 3-ketoacyl-CoA thiolase [K07513; EC 2.3.1.16]
VDAG_03079: catalase [K03781; EC 1.11.1.6]
VDAG_03661: catalase-1 [K03781; EC 1.11.1.6]
VDAG_05792: peroxisomal catalase [K03781; EC 1.11.1.6]
VDAG_06575: catalase-3 [K03781; EC 1.11.1.6]
VDAG_09115: catalase [K03781; EC 1.11.1.6]
VDAG_03191: peroxisomal 2,4-dienoyl-CoA reductase SPS19 [K13237; EC 1.3.1.124]
VDAG_07166: carnitine O-palmitoyltransferase I [K00624; EC 2.3.1.7]
VDAG_09046: carnitine O-acetyltransferase [K00624; EC 2.3.1.7]
VDAG_00221: peroxisomal-coenzyme
VDAG_00099: isocitrate dehydrogenase [K00031; EC 1.1.1.42]
VDAG_03946: citrate synthase [K01647; EC 2.3.3.1]
VDAG_06317: malate dehydrogenase [K00026; EC 1.1.1.37]
VDAG_08259: malate dehydrogenase [K00026; EC 1.1.1.37]
VDAG_01774: malate synthase [K01638; EC 2.3.3.9]
VDAG_10169: aspartate aminotransferase [K14454; EC 2.6.1.1]
VDAG_08540: homoaconitase [K01705; EC 4.2.1.36]
VDAG_01135: kynurenine 3-monooxygenase [K00486; EC 1.14.13.9]
VDAG_04600: hypothetical protein [K28999]
VDAG_10381: glycerol-3-phosphate dehydrogenase [K00006; EC 1.1.1.8]
VDAG_07524: glutathione reductase [K00383; EC 1.8.1.7]
VDAG_00421: glutathione S-transferase Gst3 [K29001; EC 1.8.5.1, 2.5.1.18]
VDAG_06432: GTP-binding protein RBG1 [K06944; EC 3.6.5.-]
VDAG_07596: pH-response regulator protein palA/RIM20 [K12200]
VDAG_01066: peroxisomal long-chain fatty acid import protein [K15628; EC 7.6.2.4]
(ALD),: peroxisomal long-chain fatty acid import protein [EC:7.6.2.4]
VDAG_07653: ATP-binding cassette sub-family
member: 1 [K15628; EC 7.6.2.4]
VDAG_06609: peroxisomal adenine nucleotide transporter 1 [K13354]
VDAG_07030: peroxisomal membrane protein PMP47B [K13354]
VDAG_06757: fatty acid transporter protein [K08745; EC 6.2.1.-]
VDAG_10350: hypothetical protein [K22138]
VDAG_02512: hypothetical protein [K22139]
VDAG_07535: ADP,ATP carrier protein [K05863]
